GMP biosynthesis via salvage pathway in Vagococcus acidifermentans

Class: Purine metabolism. Proteins placed by automatic annotation (unreviewed entries).

Sub-pathway: GMP from guanine
Step 1 of 1: hypoxanthine phosphoribosyltransferase (EC 2.4.2.8). Genes: CBF27_07055 (A0A430AUI1)
  IMP + diphosphate = hypoxanthine + 5-phospho-alpha-D-ribose 1-diphosphate [RHEA:17973]
  GMP + diphosphate = guanine + 5-phospho-alpha-D-ribose 1-diphosphate [RHEA:25424]
